Organism: Zea mays
Source: MapMan bin assignment (PLAZA 5.0)

Component (3):
- LOC100272668 (Lipase-like PAD4)
- LOC100281696 (EDS1-like protein)
- LOC103654608 (Lipase-like PAD4)

Component (2):
LOC100272668 LOC103654608

MapMan bin: External stimuli response > pathogen > effector-triggered immunity (ETI) network > EDS1-PAD4/SAG101 signalling heterodimers
Identifier: 26.9.2.4
Parent bin: External stimuli response > pathogen > effector-triggered immunity (ETI) network
Child terms with annotated genes: External stimuli response > pathogen > effector-triggered immunity (ETI) network > EDS1-PAD4/SAG101 signalling heterodimers > component EDS1 (3); External stimuli response > pathogen > effector-triggered immunity (ETI) network > EDS1-PAD4/SAG101 signalling heterodimers > component PAD4 (2)
